AP2M1
Organism: Homo sapiens

Predicted complexes listed under this subunit:
1. AAK1, AP2M1 [hu.MAP2]
2. FCHO2, AP2M1 [hu.MAP3]
3. FCHO2, AP2M1, CALCOCO1 [hu.MAP3]
4. NUMB, AP2M1, CLMN, KIF13A [hu.MAP]
5. NUMB, SNX29, AP2M1, KIF13A [hu.MAP]
6. SYNJ1, NUMB, AP2M1, KIF13A [hu.MAP]
7. NUMB, REXO1, AP2M1, KIF13A [hu.MAP]
8. NUMB, AP2M1, KIF13A, GULP1 [hu.MAP]
9. NUMB, REPS2, AP2M1, KIF13A [hu.MAP]
10. AP2A2, AAK1, AP2M1, NECAP2 [hu.MAP2]
11. NUMB, AP2M1, KIF13A, CALCOCO1 [hu.MAP]
12. AP2A2, AP2S1, FCHO2, AAK1, STON2, AP2M1, CCDC32 [hu.MAP2]
13. PJA2, SYNJ1, REXO1, REPS2, SNX29, AP2M1, MAGED4, KIF13A, GULP1 [hu.MAP]
14. SYNJ1, NUMB, REXO1, REPS2, SNX29, AP2M1, CLMN, KIF13A, CALCOCO1, GULP1 [hu.MAP]
15. PIK3C2A, AP2A1, EPS15, NUMB, DAB2, FCHO2, AAK1, STON2, AP2M1, REPS1, BMP2K, MYO6 [hu.MAP]
16. PER1, PJA2, BCR, NUMB, MEA1, UTP25, SV2A, REXO1, SNX29, AP2M1, AP1S3, KIF13A, ITSN2, CALCOCO1, GULP1 [hu.MAP2]